Organism: Nocardioides daedukensis. Proteins placed by automatic annotation (unreviewed entries).

Sub-pathway: L-seryl-tRNA(Sec) from L-serine and tRNA(Sec)
Step 1 of 1: serine--tRNA ligase (EC 6.1.1.11). Genes: serS (BJ980_002446, A0A7Y9S3T9)
  tRNA(Sec) + L-serine + ATP = L-seryl-tRNA(Sec) + AMP + diphosphate + H(+) [RHEA:42580]
  tRNA(Ser) + L-serine + ATP = L-seryl-tRNA(Ser) + AMP + diphosphate + H(+) [RHEA:12292]

Sub-pathway: selenocysteinyl-tRNA(Sec) from L-seryl-tRNA(Sec) (bacterial route)
Step 1 of 1: L-seryl-tRNA(Sec) selenium transferase (EC 2.9.1.1). Genes: selA (BJ980_000136, A0A7Y9RYT2)
  L-seryl-tRNA(Sec) + selenophosphate + H(+) = L-selenocysteinyl-tRNA(Sec) + phosphate [RHEA:22728]

Pathway: selenocysteinyl-tRNA(Sec) biosynthesis (aminoacyl-trna biosynthesis) in Nocardioides daedukensis.
